EMBL GEMs Marinithermus hydrothermalis DSM 14884: Valine, leucine and isoleucine degradation
Organism: Marinithermus hydrothermalis DSM 14884
4 reactions and 3 genes.
The model file names no subsystems; reactions are grouped by the subsystem or pathway that their identifiers have in BiGG, VMH, KEGG or MetaCyc, so a group may be only a fragment of its pathway.

1. 3-hydroxyacyl-CoA dehydratase (3-hydroxyisobutyryl-CoA) (mitochondria), EC 4.2.1.17
   H2O + 2-Methylprop-2-enoyl-CoA -> (S)-3-Hydroxyisobutyryl-CoA  (cytosol)

2. 2 Methylprop 2 enoyl CoA  2 Methylbut 2 enoyl CoA, EC 4.2.1.17
   H2O + Trans-2-Methylbut-2-enoyl-CoA <-> (S)-3-Hydroxy-2-methylbutyryl-CoA  (cytosol)
   Genes: WP_013703719.1

3. 3 hydroxyacyl CoA dehydrogenase  2 Methylacetoacetyl CoA, EC 1.1.1.35
   Nicotinamide adenine dinucleotide + (S)-3-Hydroxy-2-methylbutyryl-CoA <-> H+ + Nicotinamide adenine dinucleotide - reduced + 2-Methyl-3-acetoacetyl-CoA  (cytosol)
   Genes: WP_013704169.1

4. 2-Methylacetyl-CoA thiolase, EC 2.3.1.9
   Coenzyme A + 2-Methyl-3-acetoacetyl-CoA -> Acetyl-CoA + Propanoyl-CoA  (cytosol)
   Genes: WP_013704168.1

Genes: WP_013703719.1, WP_013704169.1, WP_013704168.1